Menaquinone biosynthesis in Mizuhopecten yessoensis

Class: Quinol/quinone metabolism. Proteins placed by automatic annotation (unreviewed entries).

Other members. Genes: KP79_PYT21265 (A0A210QTM0)
